Polypeptide chain elongation in Halalkalibacter okhensis

Class: Protein biosynthesis. Proteins placed by automatic annotation (unreviewed entries).

Other members. Genes: efp (LQ50_14965, A0A0B0IAG6)
